Glutamate metabolism in Ornatilinea apprima P3M 1
Subsystem of EMBL GEMs Ornatilinea apprima P3M 1, a genome-scale metabolic model of Ornatilinea apprima P3M 1. It holds 5 reactions and 5 genes.
The model file names no subsystems; reactions are grouped by the subsystem or pathway that their identifiers have in BiGG, VMH, KEGG or MetaCyc, so a group may be only a fragment of its pathway.

1. Glutamine synthetase (GLNS), EC 6.3.1.2
   ATP + L-Glutamate + Ammonium => ADP + L-Glutamine + H+ + Phosphate  (cytosol)
   Genes: WP_075061574.1

2. Glutamate synthase  NADH2 (GLUSx), EC 1.4.1.14
   2-Oxoglutarate + L-Glutamine + H+ + Nicotinamide adenine dinucleotide - reduced => 2 L-Glutamate + Nicotinamide adenine dinucleotide  (cytosol)
   Genes: WP_075061030.1

3. Glutamate dehydrogenase  NAD (GLUDxi), EC 1.4.1.4
   L-Glutamate + H2O + Nicotinamide adenine dinucleotide => 2-Oxoglutarate + H+ + Nicotinamide adenine dinucleotide - reduced + Ammonium  (cytosol)
   Genes: WP_082390191.1

4. Glutamate dehydrogenase (NADP) (GLUDy), EC 1.4.1.4
   L-Glutamate + H2O + Nicotinamide adenine dinucleotide phosphate <=> 2-Oxoglutarate + H+ + Nicotinamide adenine dinucleotide phosphate - reduced + Ammonium  (cytosol)
   Genes: WP_082390191.1

5. Glutamate synthase (NADPH) (GLUSy), EC 1.4.1.13
   2-Oxoglutarate + L-Glutamine + H+ + Nicotinamide adenine dinucleotide phosphate - reduced => 2 L-Glutamate + Nicotinamide adenine dinucleotide phosphate  (cytosol)
   Genes: WP_075062802.1 and WP_082390114.1

Genes: WP_075061574.1, WP_082390191.1, WP_075061030.1, WP_075062802.1, WP_082390114.1